# Protein export - Tsukamurella pulmonis
KEGG pathway tpul03060
Organism: Tsukamurella pulmonis (Prokaryotes > Bacteria > Actinomycetota > Tsukamurella)
Derived from the reference map by orthology, which does not show that the pathway is active here.
Class: Genetic Information Processing > Folding, sorting and degradation

[Genes]
- secY (TPB0596_37150): protein translocase subunit SecY [K03076]
- secE (TPB0596_07460): protein translocase subunit SecE [K03073]
- TPB0596_19730: hypothetical protein [K03075]
- TPB0596_26510: hypothetical protein [K03072]
- secF (TPB0596_26500): protein-export membrane protein SecF [K03074]
- TPB0596_26520: hypothetical protein [K03210]
- TPB0596_26870: hypothetical protein [K03217]
- yidC (TPB0596_46640): membrane protein insertase YidC [K03217]
- secA1 (TPB0596_13550): protein translocase subunit SecA 1 [K03070; EC 7.4.2.8]
- secA2 (TPB0596_22360): protein translocase subunit SecA 2 [K03070; EC 7.4.2.8]
- ffh (TPB0596_29800): signal recognition particle protein [K03106; EC 3.6.5.4]
- TPB0596_29840: hypothetical protein [K03110]
- TPB0596_18380: hypothetical protein [K01551; EC 7.3.2.7, 7.3.-.-]
- tatA (TPB0596_24110): Sec-independent protein translocase protein TatA [K03116]
- TPB0596_13450: hypothetical protein [K03117]
- tatC (TPB0596_24100): Sec-independent protein translocase protein TatC [K03118]
- lepB (TPB0596_29610): signal peptidase I [K03100; EC 3.4.21.89]
- TPB0596_18940: hypothetical protein [K03101; EC 3.4.23.36]
